Wdr64
Organism: Mus musculus (translated from human by orthology)
Evidence: text mining, prediction, high-throughput screens or automatic expansion of pathway diagrams; not curated as such by hand
Identifier: E9QM22

Text-mined or predicted regulation:
1. Transcription factors without a cited paper, each regulates transcription of Wdr64: Cebpg, Meis2 [HOCOMOCO, ReMap, DoRothEA confidence C]; E2f5, Foxk2, Pknox1, Sox6, Zfp644, Znf750 [ReMap, DoRothEA confidence D]; Egr1, Esr1, Fos, Foxa1, Gata3, Mitf, Tfap2c, Tp53 [PAZAR, DoRothEA confidence D]; Stat1 [JASPAR, PAZAR, DoRothEA confidence C]